1945581.3 (emmamglass/ProbioticsAndWomensHealth): Steroid biosynthesis
Organism: Chryseobacterium mucoviscidosis
4 reactions and 2 genes.
The model file names no subsystems; reactions are grouped by the subsystem or pathway that their identifiers have in BiGG, VMH, KEGG or MetaCyc, so a group may be only a fragment of its pathway.
The model names genes by KEGG entries, such as hch:HCH_01597. These are probably homologs, not this organism's own genes.

1. 5alpha-cholest-7-en-3beta-ol, NAD(P)H:oxygen 5-oxidoreductase, EC 1.14.21.6
   Episterol + NADP <-> 5-Dehydroepisterol + NADPH + H+  (cytosol)
   Genes: hch:HCH_01597 or hhy:Halhy_6584

2. R07491, EC 1.14.21.6, 1.3.3.-
   Episterol <-> 2 H+ + 5-Dehydroepisterol  (cytosol)
   Genes: hch:HCH_01597 or hhy:Halhy_6584

3. rxn07317, EC 1.14.21.6
   delta7-Avenasterol <-> 5-Dehydroavenasterol + 2 H+  (cytosol)
   Genes: hch:HCH_01597 or hhy:Halhy_6584

4. Delta7-Sterol-C5(6)-Desaturase, EC 1.14.21.6
   Lathosterol + NADPH + O2 + H+ -> Provitamin D3 + 2 H2O + NADP  (cytosol)
   Genes: hch:HCH_01597 or hhy:Halhy_6584